Organism: Zea mays
Source: MapMan bin assignment (MapMan store resource 537)

Genes assigned to this bin (1):
- LOC100127013 (NADH dehydrogenase 2)

MapMan bin: Cellular respiration > oxidative phosphorylation > NADH dehydrogenase complex > module Q (electron output) > component NQO6/PSST
Identifier: 2.4.1.2.3
Parent bin: Cellular respiration > oxidative phosphorylation > NADH dehydrogenase complex > module Q (electron output)
